# Cellular respiration > oxidative phosphorylation > cytochrome c oxidase complex > accessory assembly components > component COX14

Organism: Schrenkiella parvula
Source: MapMan bin assignment (PLAZA 5.0)

Genes assigned to this bin (1):
- Sp5g14120

Identifier: 2.4.5.2.2
Parent bin: Cellular respiration > oxidative phosphorylation > cytochrome c oxidase complex > accessory assembly components
